One subsystem of AGORA2 Salmonella bongori serovar 44 z39 , a genome-scale metabolic model of Salmonella bongori serovar 44 z39 , version 2.01: 8 reactions and 8 genes.

- L-2-Amino-6-oxopimelate => H2O + H+ + 2,3,4,5-Tetrahydrodipicolinate in the cytosol. L-2-Amino-6-oxopimelate conversion to 2,3,4,5-Tetrahydrodipicolinate (spontaneous), no gene assigned.
- H2O + Succinyl-CoA + 2,3,4,5-Tetrahydrodipicolinate => CoA + N-Succinyl-2-L-amino-6-oxoheptanedioate in the cytosol. tetrahydrodipicolinate succinylase (EC 2.3.1.117), encoded by Z005_RS04020.
- 2-Oxoglutarate + N-Succinyl-LL-2,6-diaminoheptanedioate <=> L-glutamate + N-Succinyl-2-L-amino-6-oxoheptanedioate in the cytosol. succinyldiaminopimelate transaminase (EC 2.6.1.17), encoded by Z005_RS10080.
- H2O + N-Succinyl-LL-2,6-diaminoheptanedioate => LL-2,6-Diaminoheptanedioate + Succinate in the cytosol. succinyl-diaminopimelate desuccinylase (EC 3.5.1.18), encoded by Z005_RS12035.
- LL-2,6-Diaminoheptanedioate <=> meso-2,6-Diaminoheptanedioate in the cytosol. diaminopimelate epimerase (EC 5.1.1.7), encoded by Z005_RS14325.
- meso-2,6-Diaminoheptanedioate + H+ => CO2 + L-lysine in the cytosol. diaminopimelate decarboxylase (EC 4.1.1.20), encoded by Z005_RS16470.
- L-lysine <=> (3S)-3,6-Diaminohexanoate in the cytosol. Lysine 2,3-aminomutase (EC 5.4.3.2), encoded by Z005_RS01430.
- H+ + L-lysine => 1,5-Diaminopentane + CO2 in the cytosol. lysine decarboxylase (EC 4.1.1.18), encoded by Z005_RS12405 or Z005_RS04135.

Subsystem: Lysine metabolism